Organism: Triticum aestivum
Source: MapMan bin assignment (PLAZA 5.0)

Genes assigned to this bin (3):
- LOC123045574 (photosystem II D2 protein-like)
- LOC123143574 (photosystem II D2 protein-like)
- LOC123051035 (photosystem II D2 protein-like)

MapMan bin: Photosynthesis > photophosphorylation > photosystem II > PS-II complex > reaction center complex > component D2/PsbD
Identifier: 1.1.1.2.1.2
Parent bin: Photosynthesis > photophosphorylation > photosystem II > PS-II complex > reaction center complex
